Gut microbiome atlas model msp_1644: Reactions with no subsystem (part 1 of 2)
Organism: unclassified Ruminococcaceae (metagenomic species pangenome msp_1644)
227 reactions.

1. Raffinose:raffinose alpha-D-galactosyltransferase, EC 2.4.1.166
   2 Melitose <-> Sucrose + 1F-alpha-D-Galactosylraffinose  (cytosol)

2. Triphosphate phosphohydrolase, EC 3.6.1.25, 3.6.1.1
   Phosphate + PPi -> H2O + Triphosphate  (cytosol)

3. ATP:polyphosphate phosphotransferase, EC 2.7.4.1
   ADP + H+ + Triphosphate -> ATP + PPi  (cytosol)

4. adenylate kinase (Inorganic triphosphate), EC 2.7.4.3
   AMP + H+ + Triphosphate <-> ADP + PPi  (cytosol)

5. Adenosine 3',5'-bisphosphate 3'(2')-phosphohydrolase, EC 3.1.3.7
   H2O + Adenosine 3-5-bisphosphate -> Phosphate + AMP + H+  (cytosol)

6. D-Mannitol-1-phosphate:NAD+ 5-oxidoreductase, EC 1.1.1.17
   NAD + D-mannitol-1-phosphate <-> NADH + H+ + D-fructose-6-phosphate  (cytosol)

7. CTP:D-fructose-6-phosphate 1-phosphotransferase, EC 2.7.1.11
   CTP + D-fructose-6-phosphate -> CDP + D-fructose-1,6-bisphosphate  (cytosol)

8. CTP:pyruvate O2-phosphotransferase, EC 2.7.1.40
   Phosphoenolpyruvate + CDP -> Pyruvate + CTP  (cytosol)

9. Cystathionine L-homocysteine-lyase (deaminating), EC 4.4.1.8
   H2O + Cystathionine <-> NH3 + Pyruvate + Homocysteine  (cytosol)

10. pyruvate:[dihydrolipoyllysine-residue, EC 1.2.4.1
   Pyruvate + H+ + Lipoamide -> CO2 + S-Acetyldihydrolipoamide  (cytosol)

11. 2-Acetolactate pyruvate-lyase (carboxylating), EC 2.2.1.6
   TPP + ALCTT <-> Pyruvate + 2-Hydroxyethyl-ThPP  (cytosol)

12. rxn05938, EC 1.2.7.1
   CoA + Pyruvate + Oxidizedferredoxin -> CO2 + Acetyl-CoA + H+ + Reducedferredoxin  (cytosol)

13. Acetyl-CoA:histone acetyltransferase, EC 2.3.1.48
   Acetyl-CoA + Histone-L-lysine -> CoA + Acetylhistone  (cytosol)

14. Biomass_Bacteria
   54.613 H2O + 59.98 ATP + 0.001787 NAD + 4.5e-05 NADH + 0.000335 NADPH + 0.000112 NADP + 0.000168 CoA + 0.01128 NH3 + 0.000223 FAD + 0.000223 Pyridoxal phosphate + 0.000223 S-Adenosyl-L-methionine + 0.000279 Acetyl-CoA + 0.2557 L-Glutamate + 0.000223 Heme + 0.003008 Mn2+ + 0.5953 Glycine + 0.003008 Zn2+ + 0.4991 L-Alanine + 0.2091 GTP + 0.3334 L-Lysine + 0.2342 L-Aspartate + 0.000223 GSH + 0.00376 Sulfate + 0.2874 L-Arginine + 0.1298 CTP + 0.2557 L-Glutamine + 0.2097 L-Serine + 0.000223 TPP + 0.003008 Cu2+ + 0.1493 L-Methionine + 0.1401 UTP + 0.004512 Ca2+ + 0.05523 L-Tryptophan + 0.18 L-Phenylalanine + 0.134 L-Tyrosine + 3.1e-05 Malonyl-CoA + 9.8e-05 Succinyl-CoA + 0.08899 L-Cysteine + 0.000223 Tetrahydrofolate + 0.004512 Cl- + 0.4378 L-Leucine + 0.02481 dATP + 0.03327 Putrescine + 0.0921 L-Histidine + 0.000223 5-10-Methylenetetrahydrofolate + 0.2148 L-Proline + 0.2342 L-Asparagine + 0.003008 Co2+ + 0.4119 L-Valine + 0.2465 L-Threonine + 0.000223 10-Formyltetrahydrofolate + 0.000223 Chorismate + 0.000223 Riboflavin + 0.02561 dGTP + 0.007519 Mg + 0.006744 Spermidine + 0.2823 L-Isoleucine + 0.000223 5-Methyltetrahydrofolate + 0.02561 dCTP + 0.02481 TTP + 0.000223 Siroheme + 5.5e-05 Bactoprenyl diphosphate + 0.006767 Fe2+ + 0.006767 fe3 + 0.001345 two linked disacharide tripeptide murein units (uncrosslinked, middle of chain) + 0.000605 two disacharide linked murein units, tripeptide crosslinked tetrapeptide (A2pm->D-ala) (middle of chain) + 0.005381 two linked disacharide tetrapeptide murein units (uncrosslinked, middle of chain) + 0.005448 two disacharide linked murein units, tetrapeptide corsslinked tetrapeptide (A2pm->D-ala) (middle of chain) + 0.000673 three disacharide linked murein units (tetrapeptide crosslinked tetrapeptide (A2pm->D-ala) & tetrapeptide corsslinked tetrapeptide (A2pm->D-ala)) (middle of chain) -> 59.81 ADP + 58.8062 Phosphate + 0.7498 PPi + 59.81 H+ + Biomass  (cytosol)

15. L-Glutamate:ferredoxin oxidoreductase (transaminating), EC 1.4.7.1
   2 L-Glutamate + Oxidizedferredoxin <-> 2-Oxoglutarate + L-Glutamine + 2 H+ + Reducedferredoxin  (cytosol)

16. 2-oxoglutarate synthase (rev), EC 1.2.7.3
   CO2 + H+ + Succinyl-CoA + Reducedferredoxin <-> CoA + 2-Oxoglutarate + Oxidizedferredoxin  (cytosol)

17. rxn11732, EC 1.1.1.95
   NADH + 2-Oxoglutarate + H+ -> NAD + 2-Hydroxyglutarate  (cytosol)

18. Reduced ferredoxin:H+ oxidoreductase, EC 1.12.7.2
   2 Oxidizedferredoxin + H2 -> 2 H+ + 2 Reducedferredoxin  (cytosol)

19. 2-oxobutanoate:ferredoxin 2-oxidoreductase (CoA-propionylating), EC 1.2.7.1, 1.2.7.2
   CoA + 2-Oxobutyrate + Oxidizedferredoxin <-> CO2 + H+ + Propionyl-CoA + Reducedferredoxin  (cytosol)

20. 3-(indol-3-yl)pyruvate:ferredoxin oxidoreductase, EC 1.2.7.8
   CO2 + H+ + S-2-(Indol-3-yl)acetyl-CoA + Reducedferredoxin -> CoA + Indolepyruvate + Oxidizedferredoxin  (cytosol)

21. Phosphoenolpyruvate:protein-L-histidine N-pros-phosphotransferase, EC 2.7.3.9
   Pyruvate + H+ + Protein N-pros-phosphohistidine -> Phosphoenolpyruvate + Protein histidine  (cytosol)

22. UTP:pyruvate O2-phosphotransferase, EC 2.7.1.40
   UDP + Phosphoenolpyruvate -> Pyruvate + UTP  (cytosol)

23. PDH2, EC 1.2.7.1
   CoA + Pyruvate + FMN + H+ -> CO2 + Acetyl-CoA + FMNH2  (cytosol)

24. TMDSf, EC 2.1.1.45
   5-10-Methylenetetrahydrofolate + dUMP + FMNH2 <-> FMN + Tetrahydrofolate + dTMP  (cytosol)

25. rxn90004, EC 2.7.1.40
   Pyruvate + dCTP <-> Phosphoenolpyruvate + dCDP  (cytosol)

26. ITP:pyruvate O2-phosphotransferase, EC 2.7.1.40
   Phosphoenolpyruvate + IDP -> Pyruvate + ITP  (cytosol)

27. rxn90005, EC 2.7.1.40
   Pyruvate + TTP <-> Phosphoenolpyruvate + dTDP  (cytosol)

28. ITP:D-fructose-6-phosphate 1-phosphotransferase, EC 2.7.1.11
   ITP + D-fructose-6-phosphate -> IDP + D-fructose-1,6-bisphosphate  (cytosol)

29. adentylate kinase (ITP), EC 2.7.4.3
   AMP + ITP <-> ADP + IDP  (cytosol)

30. ITP:Sedoheptulose 7-phosphate 1-phosphotransferase, EC 2.7.1.11
   ITP + Sedoheptulose7-phosphate -> IDP + Sedoheptulose 1,7-bisphosphate  (cytosol)

31. UTP:D-fructose-6-phosphate 1-phosphotransferase, EC 2.7.1.11
   UTP + D-fructose-6-phosphate -> UDP + D-fructose-1,6-bisphosphate  (cytosol)

32. UTP:Sedoheptulose 7-phosphate 1-phosphotransferase, EC 2.7.1.11
   UTP + Sedoheptulose7-phosphate -> UDP + Sedoheptulose 1,7-bisphosphate  (cytosol)

33. (S)-2-Aceto-2-hydroxybutanoate pyruvate-lyase (carboxylating), EC 2.2.1.6
   2-Oxobutyrate + 2-Hydroxyethyl-ThPP -> TPP + 2-Aceto-2-hydroxybutanoate  (cytosol)

34. D-xylulose-5-phosphate:thiamin diphosphate, EC 2.2.1.1, 2.2.1.3
   TPP + D-Xylulose5-phosphate <-> Glyceraldehyde3-phosphate + 2-(1,2-Dihydroxyethyl)-TPP  (cytosol)

35. D-Sedoheptulose-7-phosphate:thiamin diphosphate, EC 2.2.1.1
   TPP + Sedoheptulose7-phosphate <-> ribose-5-phosphate + 2-(1,2-Dihydroxyethyl)-TPP  (cytosol)

36. CTP:Sedoheptulose 7-phosphate 1-phosphotransferase, EC 2.7.1.11
   CTP + Sedoheptulose7-phosphate -> CDP + Sedoheptulose 1,7-bisphosphate  (cytosol)

37. ribonucleoside-triphosphate reductase (CTP) (flavodoxin)
   CTP + flavodoxin (reduced) <-> H2O + dCTP + flavodoxin (oxidized)  (cytosol)

38. flavodoxin reductase (NADPH), EC 1.18.1.2
   NADPH + H+ + flavodoxin (oxidized) <-> NADP + flavodoxin (reduced)  (cytosol)

39. ribonucleoside-triphosphate reductase (ATP) (flavodoxin)
   ATP + flavodoxin (reduced) <-> H2O + dATP + flavodoxin (oxidized)  (cytosol)

40. rxn90003, EC 2.7.2.3
   H+ + dATP + 3-Phosphoglycerate <-> dADP + 1,3-Bisphospho-D-glycerate  (cytosol)

41. rxn90002, EC 2.7.2.3
   H+ + 3-Phosphoglycerate + dGTP <-> 1,3-Bisphospho-D-glycerate + dGDP  (cytosol)

42. mevalonate kinase (ctp), EC 2.7.1.36
   CTP + Mevalonic acid -> CDP + 5-phosphomevalonate  (cytosol)

43. phosphopantothenate-cysteine ligase, EC 6.3.2.5
   CTP + L-Cysteine + 4-phosphopantothenate -> Phosphate + H+ + CDP + (R)-4'-Phosphopantothenoyl-L-cysteine  (cytosol)

44. D-Glucose-6-phosphate ketol-isomerase, EC 5.3.1.9
   D-glucose-6-phosphate <-> D-fructose-6-phosphate  (cytosol)

45. ATP:D-fructose 6-phosphotransferase, EC 2.7.1.1, 2.7.1.4
   ATP + D-Fructose -> ADP + D-fructose-6-phosphate  (cytosol)

46. Dethiobiotin:sulfur sulfurtransferase, EC 2.8.1.6
   2 S + Dethiobiotin -> BIOT + H2S  (cytosol)

47. Biotin:apo-[acetyl-CoA:carbondioxide ligase (ADP-forming)] ligase, EC 6.3.4.15
   ATP + H+ + BIOT + Apo-[acetyl-CoA carboxylase] -> PPi + AMP + Holo-[acetyl-CoA carboxylase]  (cytosol)

48. protein N6-(octanoyl)lysine:sulfur sulfurtransferase, EC 2.8.1.8
   2 S-Adenosyl-L-methionine + 2 H2S + Protein N6-(octanoyl)lysine -> 2 L-Methionine + 2 5'-Deoxyadenosine + Protein N6-(lipoyl)lysine  (cytosol)

49. 5-Methyltetrahyfrofolate:(acceptor) oxidoreductase, EC 1.5.1.20, 1.7.99.5
   5-10-Methylenetetrahydrofolate + FADH2 <-> FAD + 5-Methyltetrahydrofolate  (cytosol)

50. S-(5-deoxy-D-ribos-5-yl)-L-homocysteine homocysteine-lyase, EC 4.4.1.21
   H2O + S-Ribosylhomocysteine -> D-Ribose + Homocysteine  (cytosol)

51. citrate hydro-lyase, EC 4.2.1.3
   Citrate <-> Isocitrate  (cytosol)

52. 10-Formyltetrahydrofolate:L-glutamate ligase (ADP-forming), EC 6.3.2.12, 6.3.2.17
   ATP + L-Glutamate + 10-Formyltetrahydrofolate -> ADP + Phosphate + H+ + 10-Formyl-THF-L-glutamate  (cytosol)

53. 10-Formyltetrahydrofolyl L-glutamate:L-glutamate gamma-ligase, EC 6.3.2.17
   ATP + L-Glutamate + 10-Formyl-THF-L-glutamate -> ADP + Phosphate + H+ + 10-Formyl-THF-polyglutamate  (cytosol)

54. Lactose 6-phosphate galactohydrolase, EC 3.2.1.23
   H2O + Lactose-6-phosphate -> Phosphate + H+ + LACT  (cytosol)

55. Lactose galactohydrolase, EC 3.2.1.108, 3.2.1.23
   H2O + LACT -> D-Glucose + Galactose  (cytosol)

56. Amylomaltase (maltohexaose), EC 2.4.1.25
   Maltose + Maltohexaose <-> D-Glucose + Maltoheptaose  (cytosol)

57. Glucokinase, EC 2.7.1.2
   ATP + D-Glucose -> ADP + beta-D-Glucose 6-phosphate  (cytosol)

58. beta-glucosidase (methyl-alpha-D-glucoside), EC 3.2.1.21
   H2O + alpha-Methyl-D-glucoside <-> D-Glucose + Methanol  (cytosol)

59. beta-glucosidase, EC 3.2.1.21
   H2O + beta-Methylglucoside <-> D-Glucose + Methanol  (cytosol)

60. butanoate:NAD+ delta2-oxidoreductase, EC 1.3.1.31
   NADH + H+ + 2-Butenoate -> NAD + Butyrate  (cytosol)

61. Dihydrolipoamide:NAD+ oxidoreductase, EC 1.8.1.4
   NAD + Dihydrolipoamide <-> NADH + H+ + Lipoamide  (cytosol)

62. 3-methyl-2-oxobutanoate:[dihydrolipoyllysine-residue, EC 1.2.4.4
   H+ + 3-Methyl-2-oxobutanoate + Lipoamide -> CO2 + S-(2-Methylpropionyl)-dihydrolipoamide  (cytosol)

63. 4-methyl-2-oxopentanoate:[dihydrolipoyllysine-residue, EC 1.2.4.4
   H+ + 4MOP + Lipoamide -> CO2 + S-(3-Methylbutanoyl)-dihydrolipoamide  (cytosol)

64. (S)-3-Methyl-2-oxopentanoate:[dihydrolipoyllysine-residue, EC 1.2.4.4
   H+ + Lipoamide + 3MOP -> CO2 + S-(2-Methylbutanoyl)-dihydrolipoamide  (cytosol)

65. 4-methyl-2-oxopentanoate:[dihydrolipoyllysine-residue, EC 1.2.4.4
   H+ + 4MOP + Lipoamide -> CO2 + S-(3-Methylbutanoyl)-dihydrolipoamide-E  (cytosol)

66. (S)-3-Methyl-2-oxopentanoate:[dihydrolipoyllysine-residue, EC 1.2.4.4
   H+ + Lipoamide + 3MOP -> CO2 + S-(2-Methylbutanoyl)-dihydrolipoamide-E  (cytosol)

67. N-Acyl-O-acetylneuraminate O-acetylesterase, EC 3.1.1.53
   H2O + N-Acetyl-O-acetylneuraminate -> Acetate + H+ + Neu5Ac  (cytosol)

68. Pyrimidine-nucleoside:orthophosphate alpha-D-ribosyltransferase, EC 2.4.2.2
   Phosphate + N-D-Ribosylpyrimidine <-> Pyrimidine + Ribose 1-phosphate  (cytosol)

69. Purine nucleoside:orthophosphate ribosyltransferase, EC 2.4.2.1
   Phosphate + H+ + Nebularine <-> Purine + Ribose 1-phosphate  (cytosol)

70. Shikimate:NADP+ 5-oxidoreductase, EC 1.1.1.25
   NADPH + H+ + 5-Dehydroshikimate -> NADP + Shikimate  (cytosol)

71. Glutaryl-CoA:dihydrolipoamide S-succinyltransferase, EC 2.3.1.61
   Glutaryl-CoA + Dihydrolipoamide <-> CoA + S-Glutaryldihydrolipoamide  (cytosol)

72. D-O-Phosphoserine phosphohydrolase, EC 3.1.3.3
   H2O + D-O-Phosphoserine -> Phosphate + H+ + D-Serine  (cytosol)

73. dTDPglucose 4-epimerase, EC 5.1.3.2
   dTDPglucose <-> dTDP-galactose  (cytosol)

74. 2-Acetolactate methylmutase, EC 5.4.99.3, 1.1.1.86
   2-Oxo-3-hydroxyisovalerate -> ALCTT  (cytosol)

75. (2R,3S)-2,3-dimethylmalate hydro-lyase (dimethylmaleate-forming), EC 4.2.1.85
   (2R,3S)-2,3-Dimethylmalate <-> H2O + Dimethylmaleic acid  (cytosol)

76. Galactosylglycerol galactohydrolase, EC 3.2.1.23
   H2O + Galactosylglycerol -> Glycerol + Galactose  (cytosol)

77. Digalactosylceramide galactohydrolase, EC 3.2.1.22
   H2O + Digalactosylceramide -> Galactose + Cerebroside  (cytosol)

78. N-Acetylmuramoyl-Ala amidohydrolase, EC 3.5.1.28
   H2O + N-Acetylmuramoyl-Ala <-> L-Alanine + N-Acetyl-D-muramoate  (cytosol)

79. N-Acetylmuramoyl-Ala amidohydrolase, EC 3.5.1.28
   H2O + N-Acetylmuramoyl-Ala <-> L-Alanine + N-Acetylmuramate  (cytosol)

80. (S)-4-Amino-5-oxopentanoate:NADP+ 5-oxidoreductase, EC 1.2.1.41
   NADP + Phosphate + L-Glutamate1-semialdehyde <-> NADPH + L-Glutamyl 1-phosphate  (cytosol)

81. Glycodeoxycholate amidohydrolase, EC 3.5.1.24
   H2O + Glycodeoxycholate <-> Glycine + Deoxycholate  (cytosol)

82. thiazole phosphate synthesis (xylulose 5-phosphate), yeast-specific
   Glycine + H+ + L-Cysteine + D-Xylulose5-phosphate + O-Acetyl-L-homoserine -> 3 H2O + CO2 + NH3 + Pyruvate + Acetate + GABA + 4-Methyl-5--2-phosphoethyl-thiazole  (cytosol)

83. Taurodeoxycholate amidohydrolase, EC 3.5.1.24
   H2O + Taurodeoxycholate <-> Taurine + Deoxycholate  (cytosol)

84. ATP:L-methione S-adenosyltransferase, EC 2.5.1.6
   H2O + ATP + Selenomethionine <-> Phosphate + PPi + Se-Adenosylselenomethionine  (cytosol)

85. rxn03282, EC 1.1.1.1
   NAD + 5beta-Cholestane-3alpha,7alpha,26-triol <-> NADH + H+ + 3alpha,7alpha-Dihydroxy-5beta-cholestan-26-al  (cytosol)

86. Selenocystathionine Lysteine-lyase (deaminating), EC 4.4.1.1
   H2O + Selenocystathionine <-> NH3 + 2-Oxobutyrate + Selenocysteine  (cytosol)

87. Undecaprenyl-diphospho-N-acetylmuramoyl-(N-acetylglucosamine)-, EC 6.3.1.2
   ATP + NH3 + Undecaprenyl-diphospho-N-acetylmuramoyl-(N-acetylglucosamine)-L-alanyl-D-glutamyl-L-lysyl-D-alanyl-D-alanine -> ADP + Phosphate + H+ + Undecaprenyl-diphospho-N-acetylmuramoyl-(N-acetylglucosamine)-L-alanyl-D-glutaminyl-L-lysyl-D-alanyl-D-alanine  (cytosol)

88. Undecaprenyl-diphospho-N-acetylmuramoyl-(N-acetylglucosamine)-, EC 6.3.1.2
   ATP + NH3 + Undecaprenyl-diphospho-N-acetylmuramoyl--N-acetylglucosamine-L-ala-D-glu-meso-2-6-diaminopimeloyl-D-ala-D-ala -> ADP + Phosphate + H+ + Undecaprenyl-diphospho-N-acetylmuramoyl-(N-acetylglucosamine)-L-alanyl-D-glutaminyl-meso-2,6-diaminopimeloyl-D-alanyl-D-alanine  (cytosol)

89. Gal-beta1->3GalNAc-beta1->4Gal-beta1->4Glc-beta1->1'Cer, EC 3.2.1.23
   H2O + GA1 -> Galactose + GA2  (cytosol)

90. rxn03548, EC 1.1.1.1
   trans-3-Chloro-2-propene-1-ol -> 2 H+ + 3-Chloroallyl aldehyde  (cytosol)

91. rxn03549, EC 1.1.1.1
   cis-3-Chloro-2-propene-1-ol -> 2 H+ + 3-Chloroallyl aldehyde  (cytosol)

92. trans-hexaprenyltranstransferase, EC 2.5.1.30
   Isopentenyldiphosphate + all-trans-Hexaprenyl diphosphate -> PPi + all-trans-Heptaprenyl diphosphate  (cytosol)

93. rxn12008, EC 2.5.1.-
   Isopentenyldiphosphate + all-trans-Heptaprenyl diphosphate -> PPi + Farnesylfarnesylgeraniol  (cytosol)

94. (E)-octaprenyl-diphosphate:isopentenyl-diphosphate, EC 2.5.1.11
   Isopentenyldiphosphate + Farnesylfarnesylgeraniol -> PPi + Solanesyl diphosphate  (cytosol)

95. (E)-nonaprenyl-diphosphate:isopentenyl-diphosphatenonaprenyltranstransferase, EC 2.5.1.-
   Isopentenyldiphosphate + Solanesyl diphosphate -> PPi + all trans Decaprenyl diphosphate  (cytosol)

96. di-trans,poly-cis-decaprenyl-diphosphate:isopentenyl-diphosphate, EC 2.5.1.31
   Isopentenyldiphosphate + all trans Decaprenyl diphosphate -> PPi + Bactoprenyl diphosphate  (cytosol)

97. murein polymerizing transglycosylase 2 (three linked units)
   Undecaprenyl-diphospho-N-acetylmuramoyl--N-acetylglucosamine-L-ala-D-glu-meso-2-6-diaminopimeloyl-D-ala-D-ala + two linked disacharide pentapeptide murein units (uncrosslinked, middle of chain) <-> Bactoprenyl diphosphate + three linked disacharide pentapeptide murein units (uncrosslinked, middle of chain)  (cytosol)

98. murein crosslinking transpeptidase 1A:(A2pm->D-ala) (periplasm)
   three linked disacharide pentapeptide murein units (uncrosslinked, middle of chain) <-> 2 D-Alanine + three disacharide linked murein units (pentapeptide crosslinked tetrapeptide (A2pm->D-ala) tetrapeptide corsslinked tetrapeptide (A2pm->D-ala)) (middle of chain)  (cytosol)

99. murein D,D-carboxypeptidase (murein5px4p) (periplasm), EC 3.4.16.4
   H2O + two disacharide linked murein units, pentapeptide crosslinked tetrapeptide (A2pm->D-ala) (middle of chain) <-> D-Alanine + two disacharide linked murein units, tetrapeptide corsslinked tetrapeptide (A2pm->D-ala) (middle of chain)  (cytosol)

100. murein D,D-carboxypeptidase (murein5px4px4p) (periplasm), EC 3.4.16.4
   H2O + three disacharide linked murein units (pentapeptide crosslinked tetrapeptide (A2pm->D-ala) tetrapeptide corsslinked tetrapeptide (A2pm->D-ala)) (middle of chain) <-> D-Alanine + three disacharide linked murein units (tetrapeptide crosslinked tetrapeptide (A2pm->D-ala) & tetrapeptide corsslinked tetrapeptide (A2pm->D-ala)) (middle of chain)  (cytosol)

101. murein D,D-carboxypeptidase (murein5p5p) (periplasm), EC 3.4.16.4
   H2O + two linked disacharide pentapeptide murein units (uncrosslinked, middle of chain) <-> D-Alanine + two linked disacharide pentapeptide and tetrapeptide murein units (uncrosslinked, middle of chain)  (cytosol)

102. murein D,D-carboxypeptidase (murein5p4p) (periplasm), EC 3.4.16.4
   H2O + two linked disacharide pentapeptide and tetrapeptide murein units (uncrosslinked, middle of chain) <-> D-Alanine + two linked disacharide tetrapeptide murein units (uncrosslinked, middle of chain)  (cytosol)

103. murein D,D-carboxypeptidase (murein5p3p) (periplasm), EC 3.4.16.4
   H2O + two linked disacharide pentapeptide and tripeptide murein units (uncrosslinked, middle of chain) <-> D-Alanine + two linked disacharide tetrapeptide and tripeptide murein units (uncrosslinked, middle of chain)  (cytosol)

104. murein L,D-carboxypeptidase (murein4p3p) (periplasm), EC 3.4.17.13
   H2O + two linked disacharide tetrapeptide and tripeptide murein units (uncrosslinked, middle of chain) <-> D-Alanine + two linked disacharide tripeptide murein units (uncrosslinked, middle of chain)  (cytosol)

105. murein D,D-endopeptidase (murein5px4p) (periplasm)
   H2O + two disacharide linked murein units, pentapeptide crosslinked tetrapeptide (A2pm->D-ala) (middle of chain) <-> two linked disacharide pentapeptide and tetrapeptide murein units (uncrosslinked, middle of chain)  (cytosol)

106. UDPMurAc(oyl-L-Ala-D-gamma-Glu-L-Lys-D-Ala-D-Ala):undecaprenyl-, EC 2.7.8.13
   Undecaprenylphosphate + UDP-N-acetylmuramoyl-L-alanyl-D-glutamyl-L-lysyl-D-alanyl-D-alanine <-> UMP + N-acetylmuramoyl-L-alanyl-D-glutamyl-L-lysyl-D-alanyl-D-alanine-diphosphoundecaprenol  (cytosol)

107. L-iditol:NAD+ 2-oxidoreductase, EC 1.1.1.14
   NADH + H+ + L-Sorbose -> NAD + L-Iditol  (cytosol)

108. tetradecanoyl-ACP:[acyl-carrier-protein] transferase, EC 2.3.1.1
   CoA + Myristoyl-ACP <-> Myristoyl-CoA + ACP  (cytosol)

109. G3POA_BS, EC 2.3.1.15
   Glycerol-3-phosphate + 0.1 Palmitoyl-CoA + 0.03 strcoa + 0.03 Myristoyl-CoA + 0.07 fa11coa + 0.17 fa12coa + 0.01 fa1coa + 0.2 fa3coa + 0.34 fa4coa + 0.05 fa6coa <-> CoA + 0.01 1ag3p_BS  (cytosol)

110. glycerol-3-phosphate O-acyltransferase, EC 2.3.1.15
   Glycerol-3-phosphate + 0.1 Palmitoyl-CoA + 0.03 strcoa + 0.03 Myristoyl-CoA + 0.07 Iso-C17:0 CoA + 0.17 Anteiso-C17:0 CoA + 0.01 Iso-C14:0 CoA + 0.2 Iso-C15:0 CoA + 0.34 Anteiso-C15:0 CoA + 0.05 Iso-C16:0 CoA <-> CoA + 0.01 1ag3p_BS  (cytosol)

111. myristoyl-glycerol-3-phosphate O-acyltransferase, EC 2.3.1.15
   Glycerol-3-phosphate + Myristoyl-CoA -> CoA + 1-tetradecanoyl-sn-glycerol 3-phosphate  (cytosol)

112. glycerol-3-phosphate acyltransferase (C14:1), EC 2.3.1.15
   Glycerol-3-phosphate + Tetradecenoyl-ACP <-> ACP + 1-tetradec-7-enoyl-sn-glycerol 3-phosphate  (cytosol)